XMP biosynthesis via de novo pathway in Veronia nyctiphanis

Class: Purine metabolism. Proteins placed by automatic annotation (unreviewed entries).

Sub-pathway: XMP from IMP
Step 1 of 1: IMP dehydrogenase (EC 1.1.1.205). Genes: guaB (CS022_11495, A0A4Q0YQ51)
  IMP + NAD(+) + H2O = XMP + NADH + H(+) [RHEA:11708]
